Sec pathway in Hahella chejuensis KCTC 2396

Genome GCF_000012985.1 (Gammaproteobacteria); 8 of 9 orthologous groups present.

- SecA, Preprotein translocase subunit SecA (COG0653): HCH_RS26355 (WP_011399582.1, 908 aa)
- SecB, Preprotein translocase subunit SecB (COG1952): HCH_RS06110 (WP_011395294.1, 159 aa)
- SecE, Preprotein translocase subunit SecE (COG0690): HCH_RS28025 (WP_041600015.1, 122 aa)
- SecG, Protein translocase subunit SecG (COG1314): HCH_RS05555 (WP_011395181.1, 132 aa)
- SecY, Preprotein translocase subunit SecY (COG0201): HCH_RS27860 (WP_011399900.1, 443 aa)
- Srp, Signal recognition particle GTPase Srp/Ffh (COG0541): HCH_RS08020 (WP_011395687.1, 460 aa)
- FtsY, Signal recognition particle GTPase FtsY (COG0552): HCH_RS02610 (WP_011394552.1, 376 aa)
- YidC, Membrane protein insertase Oxa1/YidC/SpoIIIJ (COG0706): HCH_RS31975 (WP_011400749.1, 570 aa)
Not found in this genome: Oxa1 (COG1422)
